# beta-Alanine metabolism - Ruminococcus albus
KEGG pathway ral00410
Organism: Ruminococcus albus (Prokaryotes > Bacteria > Clostridia > Ruminococcus)
Derived from the reference map by orthology, which does not show that the pathway is active here.
Only part of this genome's gene assignments is listed here.
Class: Metabolism > Metabolism of other amino acids

## Reactions
- beta-Alanine => Pantothenate. ATP + (R)-Pantoate + beta-Alanine <=> AMP + Diphosphate + Pantothenate (R02473, EC 6.3.2.1). Catalysed by pantoate--beta-alanine ligase: Rumal_2534.
- L-Aspartate => beta-Alanine. L-Aspartate <=> beta-Alanine + CO2 (R00489, EC 4.1.1.11). Catalysed by aspartate 1-decarboxylase: Rumal_2535.
